Protein lipoylation via endogenous pathway in Pseudoluteimonas lycopersici

Class: Protein modification. Proteins placed by automatic annotation (unreviewed entries).

Sub-pathway: protein N(6)-(lipoyl)lysine from octanoyl-[acyl-carrier-protein]
Step 1 of 2: lipoyl(octanoyl) transferase (EC 2.3.1.181). Genes: lipB (FNZ56_10630, A0A516V8J5)
  octanoyl-[ACP] + L-lysyl-[protein] = N(6)-octanoyl-L-lysyl-[protein] + holo-[ACP] + H(+) [RHEA:17665]
Step 2 of 2: lipoyl synthase (EC 2.8.1.8). Genes: lipA (FNZ56_10635, A0A516V6Z1)
  [[Fe-S] cluster scaffold protein carrying a second [4Fe-4S](2+) cluster] + N(6)-octanoyl-L-lysyl-[protein] + 2 oxidized [2Fe-2S]-[ferredoxin] + 2 S-adenosyl-L-methionine + 4 H(+) = [[Fe-S] cluster scaffold protein] + N(6)-[(R)-dihydrolipoyl]-L-lysyl-[protein] + 4 Fe(3+) + 2 hydrogen sulfide + 2 5'-deoxyadenosine + 2 L-methionine + 2 reduced [2Fe-2S]-[ferredoxin] [RHEA:16585]
